Isoleucine, leucine, valine biosynthesis in Candidatus Caldarchaeum subterraneum

Genome GCA_000270325.1 (Nitrososphaerota); 9 of 11 orthologous groups present.

- IlvA, Threonine deaminase (COG1171; EC 4.3.1.19): CSUB_C0107 (BAJ49970.1, 316 aa)
- IlvB, Acetolactate synthase large subunit (COG0028; EC 2.2.1.6): CSUB_C0816 (BAJ50673.1, 576 aa), CSUB_C1740 (BAJ51591.1, 561 aa)
- IlvC, Ketol-acid reductoisomerase (COG0059; EC 1.1.1.86): CSUB_C0814 (BAJ50671.1, 325 aa)
- IlvD, Dihydroxyacid dehydratase (COG0129; EC 4.2.1.9): CSUB_C0128 (BAJ49991.1, 563 aa)
- LeuA, Isopropylmalate synthase (COG0119; EC 2.3.3.13): CSUB_C0250 (BAJ50111.1, 401 aa), CSUB_C0817 (BAJ50674.1, 507 aa), CSUB_C1036 (BAJ50888.1, 524 aa), CSUB_C1548 (BAJ51399.1, 462 aa)
- LeuC, 3-isopropylmalate dehydratase large subunit (COG0065; EC 4.2.1.33): CSUB_C0606 (BAJ50465.1, 475 aa)
- LeuD, 3-isopropylmalate dehydratase small subunit (COG0066; EC 4.2.1.33): CSUB_C0812 (BAJ50669.1, 214 aa)
- IlvE, Branched-chain amino acid aminotransferase (COG0115; EC 2.6.1.42): CSUB_C1252 (BAJ51103.1, 310 aa)
- AspB, Alanine aminotransferase (COG0436; EC 2.6.1.2): CSUB_C0393 (BAJ50254.1, 464 aa)
Not found in this genome: IlvH (COG0440), TyrB (COG1448)
